Valine, leucine and isoleucine biosynthesis - Shewanella rhizosphaerae
KEGG pathway srhs00290
Organism: Shewanella rhizosphaerae (Prokaryotes > Bacteria > other Gammaproteobacteria > Shewanella)
Genes are placed on KEGG's reference pathway by orthology. The organism may not use every step.
Class: Metabolism > Amino acid metabolism

Valine/isoleucine biosynthesis, pyruvate => valine / 2-oxobutanoate => isoleucine (module M00019, complete in this genome):
(1) Pyruvate => (S)-2-Acetolactate. (S)-2-Acetolactate + CO2 <=> 2 Pyruvate (R00226, EC 2.2.1.6). Catalysed by acetolactate synthase I/II/III large subunit: ilvG (K0I63_01465), K0I63_09095; acetolactate synthase I/III small subunit: ilvN (K0I63_09090); acetolactate synthase II small subunit: ilvM (K0I63_01470).
(2) (S)-2-Acetolactate <=> 3-Hydroxy-3-methyl-2-oxobutanoic acid (R05071, EC 1.1.1.86). Catalysed by ketol-acid reductoisomerase: ilvC (K0I63_01460).
(3) 3-Hydroxy-3-methyl-2-oxobutanoic acid <=> (R)-2,3-Dihydroxy-3-methylbutanoate. (R)-2,3-Dihydroxy-3-methylbutanoate + NADP+ <=> 3-Hydroxy-3-methyl-2-oxobutanoic acid + NADPH + H+ (R04440, EC 1.1.1.86). Catalysed by ketol-acid reductoisomerase: ilvC.
Alternative to steps 2-3: (S)-2-Acetolactate => (R)-2,3-Dihydroxy-3-methylbutanoate. (R)-2,3-Dihydroxy-3-methylbutanoate + NADP+ <=> (S)-2-Acetolactate + NADPH + H+ (R04439, EC 1.1.1.86). Catalysed by ketol-acid reductoisomerase: ilvC.
(4) (R)-2,3-Dihydroxy-3-methylbutanoate => 3-Methyl-2-oxobutanoic acid. (R)-2,3-Dihydroxy-3-methylbutanoate <=> 3-Methyl-2-oxobutanoic acid + H2O (R04441, EC 4.2.1.9). Catalysed by dihydroxy-acid dehydratase: ilvD (K0I63_01480).
(5) 3-Methyl-2-oxobutanoic acid => L-Valine. L-Valine + 2-Oxoglutarate <=> 3-Methyl-2-oxobutanoic acid + L-Glutamate (R01214, EC 2.6.1.42). Catalysed by branched-chain amino acid aminotransferase: K0I63_01410, K0I63_01475.
(6) New starting compound: 2-Oxobutanoate => (S)-2-Aceto-2-hydroxybutanoate. Pyruvate + 2-Oxobutanoate <=> (S)-2-Aceto-2-hydroxybutanoate + CO2 (R08648, EC 2.2.1.6). Catalysed by acetolactate synthase I/II/III large subunit: ilvG, K0I63_09095; acetolactate synthase I/III small subunit: ilvN; acetolactate synthase II small subunit: ilvM.
(7) (S)-2-Aceto-2-hydroxybutanoate <=> (R)-3-Hydroxy-3-methyl-2-oxopentanoate (R05069, EC 1.1.1.86). Catalysed by ketol-acid reductoisomerase: ilvC.
(8) (R)-3-Hydroxy-3-methyl-2-oxopentanoate <=> (R)-2,3-Dihydroxy-3-methylpentanoate. (R)-2,3-Dihydroxy-3-methylpentanoate + NADP+ <=> (R)-3-Hydroxy-3-methyl-2-oxopentanoate + NADPH + H+ (R05068, EC 1.1.1.86). Catalysed by ketol-acid reductoisomerase: ilvC.
(9) (R)-2,3-Dihydroxy-3-methylpentanoate => (S)-3-Methyl-2-oxopentanoic acid. (R)-2,3-Dihydroxy-3-methylpentanoate <=> (S)-3-Methyl-2-oxopentanoic acid + H2O (R05070, EC 4.2.1.9). Catalysed by dihydroxy-acid dehydratase: ilvD.
(10) (S)-3-Methyl-2-oxopentanoic acid => L-Isoleucine. L-Isoleucine + 2-Oxoglutarate <=> (S)-3-Methyl-2-oxopentanoic acid + L-Glutamate (R02199, EC 2.6.1.42). Catalysed by branched-chain amino acid aminotransferase: K0I63_01410, K0I63_01475.

Leucine biosynthesis, 2-oxoisovalerate => 2-oxoisocaproate (module M00432, complete in this genome):
(1) 3-Methyl-2-oxobutanoic acid + Acetyl-CoA => alpha-Isopropylmalate. alpha-Isopropylmalate + CoA <=> Acetyl-CoA + 3-Methyl-2-oxobutanoic acid + H2O (R01213, EC 2.3.3.13). Catalysed by 2-isopropylmalate synthase: leuA (K0I63_17965).
(2) alpha-Isopropylmalate <=> (2R,3S)-3-Isopropylmalate. alpha-Isopropylmalate <=> 2-Isopropylmaleate + H2O (R03968, EC 4.2.1.33). Catalysed by 3-isopropylmalate/(R)-2-methylmalate dehydratase large subunit: leuC (K0I63_17955); 3-isopropylmalate/(R)-2-methylmalate dehydratase small subunit: leuD (K0I63_17950). Then: (2R,3S)-3-Isopropylmalate <=> 2-Isopropylmaleate + H2O (R04001, EC 4.2.1.33). Catalysed by 3-isopropylmalate/(R)-2-methylmalate dehydratase large subunit: leuC; 3-isopropylmalate/(R)-2-methylmalate dehydratase small subunit: leuD.
(3) (2R,3S)-3-Isopropylmalate => 4-Methyl-2-oxopentanoate. (2R,3S)-3-Isopropylmalate + NAD+ <=> (2S)-2-Isopropyl-3-oxosuccinate + NADH + H+ (R04426, EC 1.1.1.85). Catalysed by 3-isopropylmalate dehydrogenase: leuB (K0I63_17960). Then: 4-Methyl-2-oxopentanoate + CO2 <=> (2S)-2-Isopropyl-3-oxosuccinate (R01652). Non-enzymatic.

Isoleucine biosynthesis, pyruvate => 2-oxobutanoate (module M00535, partly present):
(1) Pyruvate => (R)-2-Methylmalate. Reaction R07399. No gene is listed for this step.
(2) (R)-2-Methylmalate => 2-Methylmaleate. (R)-2-Methylmalate <=> 2-Methylmaleate + H2O (R03896, EC 4.2.1.35). Catalysed by 3-isopropylmalate/(R)-2-methylmalate dehydratase large subunit: leuC; 3-isopropylmalate/(R)-2-methylmalate dehydratase small subunit: leuD.
(3) 2-Methylmaleate => D-erythro-3-Methylmalate. 2-Methylmaleate + H2O <=> D-erythro-3-Methylmalate (R03898, EC 4.2.1.35). Catalysed by 3-isopropylmalate/(R)-2-methylmalate dehydratase large subunit: leuC; 3-isopropylmalate/(R)-2-methylmalate dehydratase small subunit: leuD.
(4) D-erythro-3-Methylmalate => 2-Oxobutanoate. 2-Oxobutanoate + CO2 + NADH + H+ <=> D-erythro-3-Methylmalate + NAD+ (R00994, EC 1.1.1.85). Catalysed by 3-isopropylmalate dehydrogenase: leuB.

Further reactions:
L-Threonine => 2-Oxobutanoate. L-Threonine <=> 2-Oxobutanoate + Ammonia (R00996, EC 4.3.1.19). Catalysed by threonine dehydratase: ilvA (K0I63_01485).
3-Methyl-2-oxobutanoic acid <=> L-Valine. L-Valine + Pyruvate <=> 3-Methyl-2-oxobutanoic acid + L-Alanine (R01215, EC 2.6.1.66). Catalysed by alanine-synthesizing transaminase: K0I63_09890.
3-Methyl-2-oxobutanoic acid => L-Valine. L-Valine + H2O + NAD+ <=> 3-Methyl-2-oxobutanoic acid + Ammonia + NADH + H+ (R01434, EC 1.4.1.9). Catalysed by leucine dehydrogenase: K0I63_07970.
(S)-3-Methyl-2-oxopentanoic acid => L-Isoleucine. L-Isoleucine + NAD+ + H2O <=> (S)-3-Methyl-2-oxopentanoic acid + Ammonia + NADH + H+ (R02196, EC 1.4.1.9). Catalysed by leucine dehydrogenase: K0I63_07970.
L-Leucine <=> 4-Methyl-2-oxopentanoate. L-Leucine + H2O + NAD+ <=> 4-Methyl-2-oxopentanoate + Ammonia + NADH + H+ (R01088, EC 1.4.1.9). Catalysed by leucine dehydrogenase: K0I63_07970.
L-Leucine <=> 4-Methyl-2-oxopentanoate. L-Leucine + 2-Oxoglutarate <=> 4-Methyl-2-oxopentanoate + L-Glutamate (R01090, EC 2.6.1.42). Catalysed by branched-chain amino acid aminotransferase: K0I63_01410, K0I63_01475.

Modules complete in this genome:
Valine/isoleucine biosynthesis, pyruvate => valine / 2-oxobutanoate => isoleucine (M00019)
Isoleucine biosynthesis, threonine => 2-oxobutanoate => isoleucine (M00570)
Leucine biosynthesis, 2-oxoisovalerate => 2-oxoisocaproate (M00432)
